MapMan bin: Carbohydrate metabolism > starch metabolism > degradation > hydrolysis and phosphorolysis > amylase activities
Species: Carpinus fangiana
Database: MapMan bin assignment (PLAZA 5.0)
Identifier: 3.2.3.3.1
Parent bin: Carbohydrate metabolism > starch metabolism > degradation > hydrolysis and phosphorolysis
Child terms with annotated genes: Carbohydrate metabolism > starch metabolism > degradation > hydrolysis and phosphorolysis > amylase activities > alpha amylase (8); Carbohydrate metabolism > starch metabolism > degradation > hydrolysis and phosphorolysis > amylase activities > beta amylase (7)

Carbohydrate metabolism > starch metabolism > degradation > hydrolysis and phosphorolysis > amylase activities > alpha amylase (8):
- Cfa004522
- Cfa004523
- Cfa009027
- Cfa009028
- Cfa009029
- Cfa018551
- Cfa018553
- Cfa018554

Carbohydrate metabolism > starch metabolism > degradation > hydrolysis and phosphorolysis > amylase activities > beta amylase (7):
- Cfa015495
- Cfa014451
- Cfa003931
- Cfa014834
- Cfa015494
- Cfa012358
- Cfa014833
